pyrimidine ribonucleosides salvage II

Organism: Cajanus Cajan
Source: PigeonpeaCyc enzyme list, placed on PMN pathways by enzyme name (computationally predicted pathway/genome database)

Identifier: PWY-6556
Pathway class: Pyrimidine Nucleotide Salvage; Pyrimidine Ribonucleoside Degradation
Part of: superpathway of pyrimidine ribonucleosides salvage
Evidence in the reference record: experimental

Summary (from the reference record of this pathway):
In plants, the pyrimidine nucleoside cytidine is first deaminated by cytidine deaminase to uridine [PMID 10024464, 10469156]. Uridine, also a pyrimidine nucleoside, is hydrolyzed by uridine nucleosidase to free the pyrimidine base uracil by removal of the sugar ribose group [PMID 19293370]. Both uracil and uridine can be scavenged to pyrimidine nucleotide via a salvage pathway. Alternatively, uracil can be further degraded to beta-alanine by releasing NH3 and CO2 in a three step reductive pathway (uracil degradation II (reductive)). Beta-alanine is a precursor of pentothenate and coenzyme A. In contrast, in E. coli and mammals, uridine is converted by uridine phosphorylase to the free uracil base and a phosphorylated ribose (pyrimidine ribonucleosides degradation I).

Reactions in order:
1. H+ + H2O + cytidine => uridine + ammonium (EC 3.5.4.5; CYTIDEAM2-RXN)
   enzyme: cytidine deaminase, encoded by CAJAN_30100.1, CAJAN_23198.1
2. uridine + H2O => D-ribofuranose + uracil (EC 3.2.2.3; URIDINE-NUCLEOSIDASE-RXN)
   enzyme: uridine nucleosidase, encoded by CAJAN_10067.1

Genes (3): CAJAN_30100.1, CAJAN_23198.1, CAJAN_10067.1
